Tryptophan metabolism in Coprobacillus sp 8 2 54BFAA
Subsystem of AGORA2 Coprobacillus sp 8 2 54BFAA, a genome-scale metabolic model of Coprobacillus sp 8 2 54BFAA, version 2.01. It holds 9 reactions and 7 genes.

- 2 Acetyl-CoA <=> Acetoacetyl-CoA + CoA in the cytosol. Acetyl Coenzyme A C-Acetyltransferase (EC 2.3.1.9), no gene assigned. Rhea 21039; KEGG R00238; MetaNetX MNXR95194.
- chorismate + L-glutamine => anthranilate + L-glutamate + H+ + Pyruvate in the cytosol. anthranilate synthase (EC 4.1.3.27), encoded by HMPREF0978_RS03770 and HMPREF0978_RS03765. MetaNetX MNXR32743.
- anthranilate + 5-Phospho-alpha-D-ribose 1-diphosphate => Diphosphate + N-(5-Phospho-D-ribosyl)anthranilate in the cytosol. anthranilate phosphoribosyltransferase (EC 2.4.2.18), encoded by HMPREF0978_RS03775. MetaNetX MNXR68365.
- N-(5-Phospho-D-ribosyl)anthranilate <=> 1-(2-Carboxyphenylamino)-1-deoxy-D-ribulose 5-phosphate in the cytosol. phosphoribosylanthranilate isomerase (EC 5.3.1.24), encoded by HMPREF0978_RS03785. MetaNetX MNXR4422.
- 1-(2-Carboxyphenylamino)-1-deoxy-D-ribulose 5-phosphate + H+ => C-(3-Indolyl)-glycerol 3-phosphate + CO2 + H2O in the cytosol. indole-3-glycerol-phosphate synthase (EC 4.1.1.48), encoded by HMPREF0978_RS03780. MetaNetX MNXR3091.
- C-(3-Indolyl)-glycerol 3-phosphate + L-serine => Glyceraldehyde 3-phosphate + H2O + L-tryptophan in the cytosol. tryptophan synthase (indoleglycerol phosphate) (EC 4.2.1.20), encoded by HMPREF0978_RS03795 and HMPREF0978_RS03790. MetaNetX MNXR7565.
- C-(3-Indolyl)-glycerol 3-phosphate <=> Glyceraldehyde 3-phosphate + Indole in the cytosol. (1S,2R)-1-C-(indol-3-yl)glycerol 3-phosphate (EC 4.2.1.20), encoded by HMPREF0978_RS03795 and HMPREF0978_RS03790. MetaNetX MNXR9546.
- Indole + L-serine => H2O + L-tryptophan in the cytosol. tryptophan synthase (indole) (EC 4.2.1.122, 4.2.1.20), encoded by HMPREF0978_RS03790 and HMPREF0978_RS03795.
- chorismate + Ammonium => anthranilate + H2O + H+ + Pyruvate in the cytosol. anthranilate synthase 2 (EC 4.1.3.27), encoded by HMPREF0978_RS03765 and HMPREF0978_RS03770. MetaNetX MNXR81688.